Organism: Orbilia oligospora ATCC 24927. Proteins placed by automatic annotation (unreviewed entries).

Sub-pathway: XMP from IMP
Step 1 of 1: IMP dehydrogenase (EC 1.1.1.205). Genes: AOL_s00080g188 (G1XEF3)
  IMP + NAD(+) + H2O = XMP + NADH + H(+) [RHEA:11708]

Pathway: XMP biosynthesis via de novo pathway (purine metabolism) in Orbilia oligospora ATCC 24927.
